Atrazine degradation - Klebsiella africana
KEGG pathway kar00791
Organism: Klebsiella africana (Prokaryotes > Bacteria > Enterobacteria > Klebsiella)
Derived from the reference map by orthology, which does not show that the pathway is active here.
Class: Metabolism > Xenobiotics biodegradation and metabolism

[Reactions]
* Urea => CO2. Urea + H2O <=> CO2 + 2 Ammonia (R00131, EC 3.5.1.5). Catalysed by urease subunit alpha: ureC (LGL98_03360); urease subunit beta: LGL98_03365; urease subunit gamma: LGL98_03370.
* Urea => HCO3-. Urea + 2 H2O <=> HCO3- + 2 Ammonia (R13420, EC 3.5.1.5). Catalysed by urease subunit alpha: ureC; urease subunit beta: LGL98_03365; urease subunit gamma: LGL98_03370.
